Organism: Vanilla planifolia
Source: MapMan bin assignment (PLAZA 5.0)

Genes assigned to this bin (1):
- HPP92_003023

MapMan bin: Protein modification > phosphorylation > protein serine/threonine phosphatase superfamily > PPP Fe-Zn-dependent phosphatase families > PP2A-class  phosphatase complexes > scaffold component A
Identifier: 18.4.25.1.2.1
Parent bin: Protein modification > phosphorylation > protein serine/threonine phosphatase superfamily > PPP Fe-Zn-dependent phosphatase families > PP2A-class  phosphatase complexes
